L-alanine degradation via dehydrogenase pathway in Lentzea xinjiangensis

Class: Amino-acid degradation. Proteins placed by automatic annotation (unreviewed entries).

Sub-pathway: NH(3) and pyruvate from L-alanine
Step 1 of 1: alanine dehydrogenase (EC 1.4.1.1). Genes: SAMN05216188_109209 (A0A1H9MS91)
  L-alanine + NAD(+) + H2O = pyruvate + NH4(+) + NADH + H(+) [RHEA:18405]
